# Cellular respiration > oxidative phosphorylation > NADH dehydrogenase complex > non-core modules > component NDUFC2

Organism: Solanum tuberosum
Source: MapMan bin assignment (PLAZA 5.0)

Genes assigned to this bin (1):
- LOC102598741 (uncharacterized LOC102598741)

Identifier: 2.4.1.4.7
Parent bin: Cellular respiration > oxidative phosphorylation > NADH dehydrogenase complex > non-core modules
